Organism: Diaphorobacter aerolatus. Proteins placed by automatic annotation (unreviewed entries).

Sub-pathway: acetyl-CoA from acetate
Step 1 of 2: acetate kinase (EC 2.7.2.1). Genes: ackA (H9K75_10770, A0A7H0GPL8)
  acetate + ATP = acetyl phosphate + ADP [RHEA:11352]

Pathway: acetyl-CoA biosynthesis (metabolic intermediate biosynthesis) in Diaphorobacter aerolatus.
